Organism: Amycolatopsis balhimycina DSM 5908. Proteins placed by automatic annotation (unreviewed entries).

Member: glycerol-3-phosphate dehydrogenase [NAD(P)(+)] (EC 1.1.1.94); glycerol-3-phosphate dehydrogenase (NAD(+)) (EC 1.1.1.8). Genes: gpsA (DMA12_38520, A0A428W1P5)
  sn-glycerol 3-phosphate + NAD(+) = dihydroxyacetone phosphate + NADH + H(+) [RHEA:11092]
  sn-glycerol 3-phosphate + NADP(+) = dihydroxyacetone phosphate + NADPH + H(+) [RHEA:11096]

Pathway: glycerophospholipid metabolism (membrane lipid metabolism) in Amycolatopsis balhimycina DSM 5908.
